Oxytocin signaling pathway - Ochotona curzoniae (black-lipped pika)
KEGG pathway ocz04921
Organism: Ochotona curzoniae (black-lipped pika) (Eukaryotes > Animals > Mammals > Lagomorpha)
Derived from the reference map by orthology, which does not show that the pathway is active here.
Class: Organismal Systems > Endocrine system

Interactions and regulation (reference wiring, genes placed by orthology):
  Key: -> activation, -| inhibition, => induced expression, =| repressed expression, --- binding, -+- dissociation, ..> indirect effect, -/- lost interaction, ... state change.
  MAP2K5 -> MAPK7 (phosphorylation)
  MAPK7 => PTGS2; MEF2C; JUN; CCND1; FOS
  OXT -> OXTR
  OXTR -> GNAQ; GNAS/121161676 [GNAS]; GNAI1 group (GNAI1, GNAI2, GNAI3, GNAO1, 121166495 [GNAI]); CACNA1C group (CACNA1C, CACNA1D, CACNA1F, CACNA1S, CACNA2D1, CACNA2D2, CACNA2D3, CACNA2D4, CACNG1, CACNG3, CACNG4, CACNG5, CACNG6, CACNG7, CACNG8, 121167446 [CACNA1C])
  OXTR -> RHOA/121150479 [RHOA] (indirect effect)
  GNAQ -> HRAS/KRAS/NRAS; PLCB2 group (PLCB2, PLCB3, PLCB1, PLCB4)
  GNAQ -| KCNJ2/KCNJ14
  HRAS/KRAS/NRAS -> RAF1
  RAF1 -> MAP2K1/MAP2K2 (phosphorylation)
  MAP2K1/MAP2K2 -> MAPK3/MAPK1 (phosphorylation)
  MAPK3/MAPK1 -> PLA2G4D group (PLA2G4D, PLA2G4E, PLA2G4F, PLA2G4C, PLA2G4A, 121148749 [PLA2G4], 121168189 [PLA2G4], 121168193 [PLA2G4], 121168201 [PLA2G4], 121168202 [PLA2G4]) (phosphorylation)
  MAPK3/MAPK1 => PTGS2; MEF2C; JUN; CCND1; FOS
  PLA2G4D group -> Arachidonate
  PLCB2 group -> Diacylglycerol; D-myo-Inositol 1,4,5-trisphosphate
  D-myo-Inositol 1,4,5-trisphosphate -> ITPR1/ITPR2
  Diacylglycerol -> PRKCA/PRKCB/PRKCG
  PRKCA/PRKCB/PRKCG -> CD38; EEF2K
  PRKCA/PRKCB/PRKCG -> RAF1 (phosphorylation)
  CD38 -> Cyclic ADP-ribose
  Cyclic ADP-ribose -> TRPM2; RYR1 group (RYR1, RYR2, RYR3, 121166876 [RYR1])
  EEF2K -| EEF2 (phosphorylation)
  RHOA/121150479 [RHOA] -> ROCK1/ROCK2
  ROCK1/ROCK2 -| PPP1CA group (PPP1CA, PPP1CC, PPP1CB, PPP1R12A, PPP1R12B) (phosphorylation)
  PPP1CA group -> MYL6B/MYL6/MYL9 (dephosphorylation)
  GNAI1 group -> KCNJ3 group (KCNJ3, KCNJ6, KCNJ9, KCNJ5)
  GNAI1 group -| ADCY1 group (ADCY1, ADCY2, ADCY3, ADCY4, ADCY5, ADCY6, ADCY7, ADCY8, ADCY9, 121167840 [ADCY9])
  GNAI1 group -> PLCB2 group; PIK3CG/PIK3R6/PIK3R5; SRC (indirect effect)
  ADCY1 group -> 3',5'-Cyclic AMP
  3',5'-Cyclic AMP -> PRKACB/PRKACA/121169193 [PKA]
  PIK3CG/PIK3R6/PIK3R5 -> EGFR (indirect effect)
  EGFR -> MAPK3/MAPK1 (indirect effect)
  MAPK3/MAPK1 => CDKN1A
  PLCB2 group -> EGFR (indirect effect)
  SRC -> EGFR (indirect effect)
  GNAS/121161676 [GNAS] -> ADCY1 group
  Calcium cation -> PRKCA/PRKCB/PRKCG; CALML3 group (CALML3, CALML5, CALML4, CALM1, CALM3, CALM2)
  CALML3 group -> PPP3CA group (PPP3CA, PPP3CC, PPP3CB, PPP3R2, PPP3R1); CAMKK2; CAMK1D group (CAMK1D, CAMK1G, CAMK1, CAMK2B, CAMK2D, CAMK2G, CAMK2A, CAMK4); MYLK2 group (MYLK2, MYLK3, MYLK4, MYLK, 121167758 [MYLK], 121167776 [MYLK])
  PPP3CA group -> NFATC1 group (NFATC1, NFATC2, NFATC3, NFATC4) (dephosphorylation)
  NFATC1 group => PTGS2; RGS2; RCAN1
  CAMK1D group -> NOS3
  NOS3 -> Nitric oxide
  Nitric oxide -> GUCY1A1 group (GUCY1A1, GUCY1A2, GUCY1B1, 121163543 [GUCY1B])
  GUCY1A1 group -> 3',5'-Cyclic GMP
  CAMKK2 -> PRKAA1 group (PRKAA1, PRKAA2, PRKAB2, PRKAB1, PRKAG1, PRKAG3, PRKAG2)
  MYLK2 group -> MYL6B/MYL6/MYL9 (phosphorylation)
  NPPA -> NPR1/NPR2
  NPR1/NPR2 -> 3',5'-Cyclic GMP
  ACTG1/ACTB --- MYL6B/MYL6/MYL9

Genes:
  MYLK2 (121157121): myosin-light-chain kinase [K00907; EC 2.7.11.18]
  MYLK3 (121158113): myosin-light-chain kinase [K00907; EC 2.7.11.18]
  MYLK4 (121158973): myosin-light-chain kinase [K00907; EC 2.7.11.18]
  121167758: myosin-light-chain kinase [K00907; EC 2.7.11.18]
  121167776: myosin-light-chain kinase [K00907; EC 2.7.11.18]
  MYLK (121171137): myosin-light-chain kinase [K00907; EC 2.7.11.18]
  CD38 (121146456): (RefSeq) ADP-ribosyl cyclase/cyclic ADP-ribose hydrolase 1 [K01242; EC 3.2.2.6, 2.4.99.20]
  CALML3 (121147970): (RefSeq) calmodulin-like protein 3 [K02183]
  CALML5 (121147978): (RefSeq) calmodulin-like protein 5 [K02183]
  CALML4 (121149239): (RefSeq) LOW QUALITY PROTEIN: calmodulin-like protein 4 [K02183]
  CALM1 (121152907): (RefSeq) calmodulin-1 isoform X1 [K02183]
  CALM3 (121154814): (RefSeq) calmodulin-3 [K02183]
  CALM2 (121164870): (RefSeq) calmodulin-2 [K02183]
  PRKCA (121162506): (RefSeq) protein kinase C alpha type isoform X1 [K02677; EC 2.7.11.13]
  HRAS (121150013): GTPase HRas isoform X1 [K02833]
  EEF2 (121163232): (RefSeq) elongation factor 2 [K03234]
  OXTR (121165881): oxytocin receptor [K04229]
  PRKACB (121161067): (RefSeq) cAMP-dependent protein kinase catalytic subunit beta isoform X1 [K04345; EC 2.7.11.11]
  PRKACA (121163359): (RefSeq) cAMP-dependent protein kinase catalytic subunit alpha isoform X1 [K04345; EC 2.7.11.11]
  121169193: cAMP-dependent protein kinase catalytic subunit alpha-like [K04345; EC 2.7.11.11]
  PPP3CA (121147031): serine/threonine-protein phosphatase 2B catalytic subunit [K04348; EC 3.1.3.16]
  PPP3CC (121150397): serine/threonine-protein phosphatase 2B catalytic subunit [K04348; EC 3.1.3.16]
  PPP3CB (121153410): serine/threonine-protein phosphatase 2B catalytic subunit [K04348; EC 3.1.3.16]
  EGFR (121145630): epidermal growth factor receptor isoform X1 [K04361; EC 2.7.10.1]
  RAF1 (121166118): RAF proto-oncogene serine/threonine-protein kinase isoform X1 [K04366; EC 2.7.11.1]
  MAP2K1 (121149359): mitogen-activated protein kinase kinase 1 [K04368; EC 2.7.12.2]
  MAP2K2 (121163235): mitogen-activated protein kinase kinase 2 [K04369; EC 2.7.12.2]
  MAPK3 (121151568): (RefSeq) mitogen-activated protein kinase 3 [K04371; EC 2.7.11.24]
  MAPK1 (121171962): (RefSeq) mitogen-activated protein kinase 1 isoform X1 [K04371; EC 2.7.11.24]
  FOS (121152957): (RefSeq) proto-oncogene c-Fos isoform X1 [K04379]
  NFATC1 (121159741): nuclear factor of activated T-cells, cytoplasmic 1 [K04446]
  JUN (121155248): transcription factor AP-1 [K04448]
  MEF2C (121160318): MADS-box transcription enhancer factor 2C [K04454]
  MAP2K5 (121149249): mitogen-activated protein kinase kinase 5 [K04463; EC 2.7.12.2]
  MAPK7 (121170450): mitogen-activated protein kinase 7 [K04464; EC 2.7.11.24]
  CCND1 (121150074): G1/S-specific cyclin-D1 isoform X1 [K04503]
  121150479: transforming protein RhoA-like isoform X1 [K04513]
  RHOA (121165704): (RefSeq) transforming protein RhoA isoform X1 [K04513]
  ROCK1 (121152130): Rho-associated protein kinase 1 [K04514; EC 2.7.11.39]
  CAMK2B (121145899): calcium/calmodulin-dependent protein kinase (CaM kinase) II [K04515; EC 2.7.11.17]
  CAMK2D (121147449): calcium/calmodulin-dependent protein kinase (CaM kinase) II [K04515; EC 2.7.11.17]
  CAMK2G (121153418): calcium/calmodulin-dependent protein kinase (CaM kinase) II [K04515; EC 2.7.11.17]
  CAMK2A (121154125): calcium/calmodulin-dependent protein kinase (CaM kinase) II [K04515; EC 2.7.11.17]
  GNAO1 (121158075): (RefSeq) guanine nucleotide-binding protein G(o) subunit alpha isoform X1 [K04534]
  GNAI1 (121150320): (RefSeq) guanine nucleotide-binding protein G(i) subunit alpha-1 [K04630]
  GNAI2 (121165719): (RefSeq) guanine nucleotide-binding protein G(i) subunit alpha-2 isoform X1 [K04630]
  121166495: guanine nucleotide-binding protein G(i) subunit alpha-3-like [K04630]
  GNAI3 (121168818): (RefSeq) guanine nucleotide-binding protein G(i) subunit alpha-3 [K04630]
  GNAS (121161675): (RefSeq) guanine nucleotide-binding protein G(s) subunit alpha isoforms XLas isoform X1 [K04632]
  121161676: neuroendocrine secretory protein 55-like [K04632]
  GNAQ (121162037): (RefSeq) guanine nucleotide-binding protein G(q) subunit alpha isoform X1 [K04634]
  CACNA1C (121151018): voltage-dependent calcium channel L type alpha-1C [K04850]
  121167446: voltage-dependent calcium channel L type alpha-1C [K04850]
  CACNA1D (121165781): voltage-dependent calcium channel L type alpha-1D [K04851]
  CACNA1F (121170417): voltage-dependent calcium channel L type alpha-1F [K04853]
  CACNA1S (121159818): voltage-dependent calcium channel L type alpha-1S [K04857]
  CACNA2D1 (121150250): voltage-dependent calcium channel alpha-2/delta-1 [K04858]
  CACNA2D2 (121165729): voltage-dependent calcium channel alpha-2/delta-2 [K04859]
  CACNA2D3 (121165789): voltage-dependent calcium channel alpha-2/delta-3 [K04860]
  CACNA2D4 (121151046): voltage-dependent calcium channel alpha-2/delta-4 [K04861]
  CACNG1 (121162409): voltage-dependent calcium channel gamma-1 [K04866]
  CACNG3 (121152003): voltage-dependent calcium channel gamma-3 [K04868]
  CACNG4 (121162410): voltage-dependent calcium channel gamma-4 [K04869]
  CACNG5 (121162411): voltage-dependent calcium channel gamma-5 [K04870]
  CACNG6 (121155051): voltage-dependent calcium channel gamma-6 [K04871]
  CACNG7 (121154947): voltage-dependent calcium channel gamma-7 [K04872]
  CACNG8 (121154939): voltage-dependent calcium channel gamma-8 [K04873]
  ITPR1 (121166067): inositol 1,4,5-triphosphate receptor type 1 [K04958]
  ITPR2 (121161141): inositol 1,4,5-triphosphate receptor type 2 [K04959]
  RYR1 (121153676): (RefSeq) ryanodine receptor 1 isoform X1 [K04961]
  121166876: ryanodine receptor 1-like isoform X1 [K04961]
  RYR2 (121147922): ryanodine receptor 2 [K04962]
  RYR3 (121148844): ryanodine receptor 3 [K04963]
  TRPM2 (121160696): transient receptor potential cation channel subfamily M member 2 [K04977; EC 3.6.1.13]
  KCNJ2 (121162522): potassium inwardly-rectifying channel subfamily J member 2 [K04996]
  KCNJ3 (121150858): potassium inwardly-rectifying channel subfamily J member 3 [K04997]
  KCNJ5 (121164520): potassium inwardly-rectifying channel subfamily J member 5 [K04999]
  KCNJ6 (121156918): potassium inwardly-rectifying channel subfamily J member 6 [K05000]
  KCNJ9 (121171614): potassium inwardly-rectifying channel subfamily J member 9 [K05002]
  KCNJ14 (121155112): potassium inwardly-rectifying channel subfamily J member 14 [K05007]
  OXT (121157148): oxytocin-neurophysin 1 [K05243]
  ACTG1 (121162629): (RefSeq) actin, cytoplasmic 2 [K05692]
  ACTB (121162794): (RefSeq) actin, cytoplasmic 1 isoform X1 [K05692]
  SRC (121157350): (RefSeq) proto-oncogene tyrosine-protein kinase Src isoform X1 [K05704; EC 2.7.10.2]
  PLCB2 (121148559): (RefSeq) 1-phosphatidylinositol 4,5-bisphosphate phosphodiesterase beta-2 isoform X1 [K05858; EC 3.1.4.11]
  PLCB3 (121150217): (RefSeq) 1-phosphatidylinositol 4,5-bisphosphate phosphodiesterase beta-3 isoform X1 [K05858; EC 3.1.4.11]
  PLCB1 (121157016): (RefSeq) 1-phosphatidylinositol 4,5-bisphosphate phosphodiesterase beta-1 isoform X1 [K05858; EC 3.1.4.11]
  PLCB4 (121157174): (RefSeq) 1-phosphatidylinositol 4,5-bisphosphate phosphodiesterase beta-4 isoform X1 [K05858; EC 3.1.4.11]
  CAMK4 (121151689): calcium/calmodulin-dependent protein kinase IV [K05869; EC 2.7.11.17]
  PPP3R2 (121144908): serine/threonine-protein phosphatase 2B regulatory subunit [K06268]
  PPP3R1 (121164911): serine/threonine-protein phosphatase 2B regulatory subunit [K06268]
  PPP1CA (121150085): (RefSeq) serine/threonine-protein phosphatase PP1-alpha catalytic subunit isoform X1 [K06269; EC 3.1.3.16]
  PPP1CC (121160876): (RefSeq) serine/threonine-protein phosphatase PP1-gamma catalytic subunit [K06269; EC 3.1.3.16]
  PPP1CB (121164777): (RefSeq) serine/threonine-protein phosphatase PP1-beta catalytic subunit isoform X1 [K06269; EC 3.1.3.16]
  PPP1R12A (121157151): protein phosphatase 1 regulatory subunit 12A [K06270]
  CDKN1A (121158527): cyclin-dependent kinase inhibitor 1 [K06625]
  PRKAA1 (121154500): (RefSeq) 5'-AMP-activated protein kinase catalytic subunit alpha-1 isoform X1 [K07198; EC 2.7.11.31]
  PRKAA2 (121155354): (RefSeq) 5'-AMP-activated protein kinase catalytic subunit alpha-2 [K07198; EC 2.7.11.31]
  PRKAB2 (121168672): 5'-AMP-activated protein kinase, regulatory beta subunit [K07199]
  PRKAB1 (121171954): 5'-AMP-activated protein kinase, regulatory beta subunit [K07199]
  PRKAG1 (121155286): 5'-AMP-activated protein kinase, regulatory gamma subunit [K07200]
  PRKAG3 (121160555): 5'-AMP-activated protein kinase, regulatory gamma subunit [K07200]
  PRKAG2 (121170910): 5'-AMP-activated protein kinase, regulatory gamma subunit [K07200]
  CAMKK2 (121160889): calcium/calmodulin-dependent protein kinase kinase 2 [K07359; EC 2.7.11.17]
  KRAS (121161136): (RefSeq) GTPase KRas isoform X1 [K07827]
  NRAS (121168598): (RefSeq) GTPase NRas [K07828]
  ADCY1 (121145781): adenylate cyclase 1 [K08041; EC 4.6.1.1]
  ADCY2 (121154425): adenylate cyclase 2 [K08042; EC 4.6.1.1]
  ADCY3 (121164722): adenylate cyclase 3 [K08043; EC 4.6.1.1]
  ADCY4 (121148746): adenylate cyclase 4 [K08044; EC 4.6.1.1]
  ADCY5 (121171163): adenylate cyclase 5 [K08045; EC 4.6.1.1]
  ADCY6 (121155232): adenylate cyclase 6 [K08046; EC 4.6.1.1]
  ADCY7 (121158099): adenylate cyclase 7 [K08047; EC 4.6.1.1]
  ADCY8 (121155949): adenylate cyclase 8 [K08048; EC 4.6.1.1]
  ADCY9 (121151714): adenylate cyclase 9 [K08049; EC 4.6.1.1]
  121167840: adenylate cyclase 9 [K08049; EC 4.6.1.1]
  EEF2K (121151619): elongation factor 2 kinase [K08292; EC 2.7.11.20]
  CAMK1D (121147907): calcium/calmodulin-dependent protein kinase I [K08794; EC 2.7.11.17]
  CAMK1G (121160012): calcium/calmodulin-dependent protein kinase I [K08794; EC 2.7.11.17]
  CAMK1 (121166081): calcium/calmodulin-dependent protein kinase I [K08794; EC 2.7.11.17]
  PTGS2 (121159914): prostaglandin-endoperoxide synthase 2 [K11987; EC 1.14.99.1]
  GUCY1A1 (121150418): guanylate cyclase soluble subunit alpha [K12318; EC 4.6.1.2]
  GUCY1A2 (121154080): guanylate cyclase soluble subunit alpha [K12318; EC 4.6.1.2]
  GUCY1B1 (121150419): guanylate cyclase soluble subunit beta [K12319; EC 4.6.1.2]
  121163543: guanylate cyclase soluble subunit beta [K12319; EC 4.6.1.2]
  NPR1 (121168427): atrial natriuretic peptide receptor 1 [K12323; EC 4.6.1.2]
  NPR2 (121144722): atrial natriuretic peptide receptor 2 [K12324; EC 4.6.1.2]
  PPP1R12B (121159949): protein phosphatase 1 regulatory subunit 12B [K12329]
  NPPA (121161503): natriuretic peptide A [K12334]
  MYL6B (121158792): (RefSeq) myosin light chain 6B isoform X1 [K12751]
  MYL6 (121158812): (RefSeq) myosin light polypeptide 6 isoform X1 [K12751]
  MYL9 (121157366): (RefSeq) myosin regulatory light polypeptide 9 isoform X1 [K12755]
  NOS3 (121170732): nitric-oxide synthase, endothelial [K13242; EC 1.14.13.39]
  PLA2G4D (121148387): cytosolic phospholipase A2 [K16342; EC 3.1.1.4]
  121148749: cytosolic phospholipase A2 [K16342; EC 3.1.1.4]
  PLA2G4E (121149165): cytosolic phospholipase A2 [K16342; EC 3.1.1.4]
  PLA2G4F (121149205): cytosolic phospholipase A2 [K16342; EC 3.1.1.4]
  PLA2G4C (121154837): cytosolic phospholipase A2 [K16342; EC 3.1.1.4]
  PLA2G4A (121159915): cytosolic phospholipase A2 [K16342; EC 3.1.1.4]
  121168189: cytosolic phospholipase A2 [K16342; EC 3.1.1.4]
  121168193: cytosolic phospholipase A2 [K16342; EC 3.1.1.4]
  121168201: cytosolic phospholipase A2 [K16342; EC 3.1.1.4]
  121168202: cytosolic phospholipase A2 [K16342; EC 3.1.1.4]
  NFATC2 (121157257): nuclear factor of activated T-cells, cytoplasmic 2 [K17332]
  NFATC3 (121157977): nuclear factor of activated T-cells, cytoplasmic 3 [K17333]
  NFATC4 (121148613): nuclear factor of activated T-cells, cytoplasmic 4 [K17334]
  ROCK2 (121164685): Rho-associated protein kinase 2 [K17388; EC 2.7.11.39]
  RCAN1 (121156814): (RefSeq) calcipressin-1 isoform X1 [K17901]
  RGS2 (121159919): regulator of G-protein signaling 2 [K18154]
  PRKCB (121151603): classical protein kinase C beta type [K19662; EC 2.7.11.13]
  PRKCG (121154931): classical protein kinase C gamma type [K19663; EC 2.7.11.13]
  PIK3CG (121171006): (RefSeq) phosphatidylinositol 4,5-bisphosphate 3-kinase catalytic subunit gamma isoform isoform X1 [K21289; EC 2.7.1.153]
  PIK3R6 (121169693): (RefSeq) phosphoinositide 3-kinase regulatory subunit 6 isoform X1 [K21290]
  PIK3R5 (121170348): (RefSeq) phosphoinositide 3-kinase regulatory subunit 5 isoform X1 [K21290]
